Target: H1-7
Organism: Homo sapiens
Evidence: text mining, prediction, high-throughput screens or automatic expansion of pathway diagrams; not curated as such by hand
Identifier: Q75WM6
Protein name: Testis-specific H1 histone

Text-mined or predicted regulation:
Transcription factors without a cited paper, each regulates transcription of H1-7: CTCF, E2F1, FOXA1, GATA3, PRDM14, STAT1, TFAP2C [PAZAR, DoRothEA confidence D]

Intercellular roles and location: intracellular